Hydrolases: acting on carbon-carbon bonds (EC 3.7) in the metabolic network rhea_ASPNC of Aspergillus niger (strain ATCC MYA-4892 / CBS 513.88 / FGSC A1513)

- kynureninase: L-alanine + 3-hydroxyanthranilate + H(+) <=> 3-hydroxy-L-kynurenine + H2O [generic compartment 1]. Genes: An16g04630 or An04g07200. EC 3.7.1.3
- kynureninase: L-alanine + anthranilate + H(+) <=> L-kynurenine + H2O [generic compartment 1]. Genes: An16g04630 or An04g07200. EC 3.7.1.3
